Lysine biosynthesis in Serpentinimonas raichei
Subsystem of KBase model GCF_000828895.1, a genome-scale metabolic model of Serpentinimonas raichei. It holds 8 reactions and 5 genes.
The model file names no subsystems; reactions are grouped by the subsystem or pathway that their identifiers have in BiGG, VMH, KEGG or MetaCyc, so a group may be only a fragment of its pathway.

- L-2-Amino-6-oxopimelate → H2O + H+ + tetrahydrodipicolinate in the cytosol. rxn03012 (EC 3.5.99.-), no gene assigned.
- CoA + N-Succinyl-L-2-amino-6-oxopimelate → H2O + Succinyl-CoA + tetrahydrodipicolinate in the cytosol. Succinyl-CoA:2,3,4,5-tetrahydropyridine-2,6-dicarboxylate N-succinyltransferase (EC 2.3.1.117), encoded by SRAA_RS03075.
- H2O + N-Succinyl-L-2,6-diaminopimelate ⇌ Succinate + LL-2,6-Diaminopimelate in the cytosol. N-Succinyl-LL-2,6-diaminoheptanedioate amidohydrolase (EC 3.5.1.18), encoded by SRAA_RS03065.
- LL-2,6-Diaminopimelate ⇌ meso-2,6-Diaminopimelate in the cytosol. LL-2,6-Diaminoheptanedioate 2-epimerase (EC 5.1.1.7), encoded by SRAA_RS10130.
- ATP + meso-2,6-Diaminopimelate + UDP-N-acetylmuramoyl-L-alanyl-D-glutamate → ADP + Phosphate + H+ + UDP-N-acetylmuramoyl-L-alanyl-D-gamma-glutamyl-meso-2-6-diaminopimelate in the cytosol. UDP-N-acetylmuramoyl-L-alanyl-D-glutamate:(L)-meso-2,6-diaminoheptanedioate gamma-ligase (ADP-forming) (EC 6.3.2.13), encoded by SRAA_RS10065.
- ATP + Ala-Ala + UDP-N-acetylmuramoyl-L-alanyl-D-gamma-glutamyl-meso-2-6-diaminopimelate → ADP + Phosphate + H+ + UDP-N-acetylmuramoyl-L-alanyl-D-glutamyl-6-carboxy-L-lysyl-D-alanyl- D-alanine in the cytosol. UDP-N-acetylmuramoyl-L-alanyl-D-glutamyl-meso-2,6-diaminoheptanedioate:D-alanyl-D-alanine ligase(ADP-forming) (EC 6.3.2.10, 6.3.2.15), no gene assigned.
- H+ + meso-2,6-Diaminopimelate → CO2 + L-Lysine in the cytosol. meso-2,6-diaminoheptanedioate carboxy-lyase (L-lysine-forming) (EC 4.1.1.20), encoded by SRAA_RS01285.
- NADPH + H+ + Dihydrodipicolinate → NADP + tetrahydrodipicolinate in the cytosol. 2,3,4,5-Tetrahydrodipicolinate:NADP+ oxidoreductase (EC 1.3.1.26), no gene assigned.

Genes: SRAA_RS10130, SRAA_RS10065, SRAA_RS01285, SRAA_RS03075, SRAA_RS03065